Pathway: Arginine biosynthesis - Thermosediminibacter oceani
KEGG pathway toc00220
Organism: Thermosediminibacter oceani (Prokaryotes > Bacteria > Clostridia > Thermosediminibacter)
Projected from a reference pathway through KEGG orthologs, so not all of it need apply to this organism.
Class: Metabolism > Amino acid metabolism

Ornithine-ammonia cycle (module M00978, partly present)
1. Ammonia => L-Glutamine. ATP + L-Glutamate + Ammonia <=> ADP + Orthophosphate + L-Glutamine (R00253, EC 6.3.1.2). Catalysed by glutamine synthetase: Toce_2208.
2. L-Glutamine => Carbamoyl phosphate. Reaction R00575. No gene is listed for this step.
3. Carbamoyl phosphate => L-Citrulline. Reaction R01398. No gene is listed for this step.
4. L-Citrulline => N-(L-Arginino)succinate. ATP + L-Citrulline + L-Aspartate <=> AMP + Diphosphate + N-(L-Arginino)succinate (R01954, EC 6.3.4.5). Catalysed by argininosuccinate synthase: Toce_0156.
5. N-(L-Arginino)succinate => L-Arginine. N-(L-Arginino)succinate <=> Fumarate + L-Arginine (R01086, EC 4.3.2.1). Catalysed by argininosuccinate lyase: Toce_0157.
6. L-Arginine => CO2 + Ammonia. Reaction R13308. No gene is listed for this step.

Further reactions
L-Glutamate <=> Ammonia. L-Glutamate + NAD+ + H2O <=> 2-Oxoglutarate + Ammonia + NADH + H+ (R00243, EC 1.4.1.2). Catalysed by glutamate dehydrogenase: Toce_1201.
L-Glutamine => Ammonia. L-Glutamine + H2O <=> L-Glutamate + Ammonia (R00256, EC 3.5.1.2). Catalysed by phosphoribosylformylglycinamidine synthase subunit PurQ / glutaminase: Toce_1503.
2-Oxoglutarate => L-Glutamate. L-Aspartate + 2-Oxoglutarate <=> Oxaloacetate + L-Glutamate (R00355, EC 2.6.1.1). Catalysed by aspartate aminotransferase: Toce_1173.
